A KEGG organism pathway
Organism: Trichoderma reesei RUT C-30 (Eukaryotes > Fungi > Ascomycetes > Sordariomycetes)
Derived from the reference map by orthology, which does not show that the pathway is active here.

## Reactions
(3S)-3-Hydroxyacyl-CoA <=> trans-2,3-Dehydroacyl-CoA. (3S)-3-Hydroxyacyl-CoA <=> trans-2,3-Dehydroacyl-CoA + H2O (R02685, EC 4.2.1.17). Catalysed by enoyl-CoA hydratase: M419DRAFT_72207, M419DRAFT_88423.
trans-2,3-Dehydroacyl-CoA => Acyl-CoA. Acyl-CoA + NADP+ <=> trans-2,3-Dehydroacyl-CoA + NADPH + H+ (R07162, EC 1.3.1.38). Catalysed by mitochondrial enoyl-[acyl-carrier protein] reductase / trans-2-enoyl-CoA reductase: M419DRAFT_86973.
(S)-Hydroxyhexanoyl-CoA <=> trans-Hex-2-enoyl-CoA. (S)-Hydroxyhexanoyl-CoA <=> trans-Hex-2-enoyl-CoA + H2O (R04749, EC 4.2.1.17). Catalysed by enoyl-CoA hydratase: M419DRAFT_72207, M419DRAFT_88423.
trans-Hex-2-enoyl-CoA => Hexanoyl-CoA. trans-Hex-2-enoyl-CoA + NADPH + H+ <=> Hexanoyl-CoA + NADP+ (R06985, EC 1.3.1.38). Catalysed by mitochondrial enoyl-[acyl-carrier protein] reductase / trans-2-enoyl-CoA reductase: M419DRAFT_86973.
(S)-3-Hydroxyoctanoyl-CoA <=> trans-Oct-2-enoyl-CoA. (S)-3-Hydroxyoctanoyl-CoA <=> trans-Oct-2-enoyl-CoA + H2O (R04746, EC 4.2.1.17). Catalysed by enoyl-CoA hydratase: M419DRAFT_72207, M419DRAFT_88423.
trans-Oct-2-enoyl-CoA => Octanoyl-CoA. Octanoyl-CoA + NADP+ <=> trans-Oct-2-enoyl-CoA + NADPH + H+ (R03776, EC 1.3.1.38). Catalysed by mitochondrial enoyl-[acyl-carrier protein] reductase / trans-2-enoyl-CoA reductase: M419DRAFT_86973.
(S)-Hydroxydecanoyl-CoA <=> trans-Dec-2-enoyl-CoA. (S)-Hydroxydecanoyl-CoA <=> trans-Dec-2-enoyl-CoA + H2O (R04744, EC 4.2.1.17). Catalysed by enoyl-CoA hydratase: M419DRAFT_72207, M419DRAFT_88423.
trans-Dec-2-enoyl-CoA => Decanoyl-CoA. Decanoyl-CoA + NADP+ <=> trans-Dec-2-enoyl-CoA + NADPH + H+ (R04753, EC 1.3.1.38). Catalysed by mitochondrial enoyl-[acyl-carrier protein] reductase / trans-2-enoyl-CoA reductase: M419DRAFT_86973.
(S)-3-Hydroxydodecanoyl-CoA <=> 2-trans-Dodecenoyl-CoA. (S)-3-Hydroxydodecanoyl-CoA <=> 2-trans-Dodecenoyl-CoA + H2O (R04170, EC 4.2.1.17). Catalysed by enoyl-CoA hydratase: M419DRAFT_72207, M419DRAFT_88423.
2-trans-Dodecenoyl-CoA => Lauroyl-CoA. Lauroyl-CoA + NADP+ <=> 2-trans-Dodecenoyl-CoA + NADPH + H+ (R03856, EC 1.3.1.38). Catalysed by mitochondrial enoyl-[acyl-carrier protein] reductase / trans-2-enoyl-CoA reductase: M419DRAFT_86973.
(S)-3-Hydroxytetradecanoyl-CoA <=> trans-Tetradec-2-enoyl-CoA. (S)-3-Hydroxytetradecanoyl-CoA <=> trans-Tetradec-2-enoyl-CoA + H2O (R04740, EC 4.2.1.17). Catalysed by enoyl-CoA hydratase: M419DRAFT_72207, M419DRAFT_88423.
trans-Tetradec-2-enoyl-CoA => Tetradecanoyl-CoA. Tetradecanoyl-CoA + NADP+ <=> trans-Tetradec-2-enoyl-CoA + NADPH + H+ (R03989, EC 1.3.1.38). Catalysed by mitochondrial enoyl-[acyl-carrier protein] reductase / trans-2-enoyl-CoA reductase: M419DRAFT_86973.
(S)-3-Hydroxyhexadecanoyl-CoA <=> trans-Hexadec-2-enoyl-CoA. (S)-3-Hydroxyhexadecanoyl-CoA <=> trans-Hexadec-2-enoyl-CoA + H2O (R04738, EC 4.2.1.17). Catalysed by enoyl-CoA hydratase: M419DRAFT_72207, M419DRAFT_88423.
trans-Hexadec-2-enoyl-CoA => Palmitoyl-CoA. Palmitoyl-CoA + NADP+ <=> trans-Hexadec-2-enoyl-CoA + NADPH + H+ (R01278, EC 1.3.1.38). Catalysed by mitochondrial enoyl-[acyl-carrier protein] reductase / trans-2-enoyl-CoA reductase: M419DRAFT_86973.
Palmitoyl-CoA => Hexadecanoic acid. Palmitoyl-CoA + H2O <=> CoA + Hexadecanoic acid (R01274, EC 3.1.2.22). Catalysed by palmitoyl-protein thioesterase: M419DRAFT_143065.
Malonyl-CoA + Very-long-chain acyl-CoA => Very-long-chain 3-oxoacyl-CoA. Very-long-chain acyl-CoA + Malonyl-CoA <=> Very-long-chain 3-oxoacyl-CoA + CO2 + CoA (R10825, EC 2.3.1.199). Catalysed by fatty acid elongase 3: M419DRAFT_138217, M419DRAFT_95085.
Very-long-chain 3-oxoacyl-CoA => Very-long-chain (3R)-3-hydroxyacyl-CoA. Very-long-chain (3R)-3-hydroxyacyl-CoA + NADP+ <=> Very-long-chain 3-oxoacyl-CoA + NADPH + H+ (R10826, EC 1.1.1.330). Catalysed by 17beta-estradiol 17-dehydrogenase / very-long-chain 3-oxoacyl-CoA reductase: M419DRAFT_114843.
Very-long-chain (3R)-3-hydroxyacyl-CoA => Very-long-chain trans-2,3-dehydroacyl-CoA. Very-long-chain (3R)-3-hydroxyacyl-CoA <=> Very-long-chain trans-2,3-dehydroacyl-CoA + H2O (R10827, EC 4.2.1.134). Catalysed by very-long-chain (3R)-3-hydroxyacyl-CoA dehydratase: M419DRAFT_6017.
Very-long-chain trans-2,3-dehydroacyl-CoA => Long-chain acyl-CoA. Very-long-chain acyl-CoA + NADP+ <=> Very-long-chain trans-2,3-dehydroacyl-CoA + NADPH + H+ (R10828, EC 1.3.1.93). Catalysed by very-long-chain enoyl-CoA reductase: M419DRAFT_71215.

## Compounds on the reference map, across all species
Acetyl-CoA; Acyl-CoA; Malonyl-CoA; Butanoyl-CoA; Palmitoyl-CoA; Fatty acid; Hexadecanoic acid; 3-Oxoacyl-CoA; 2,3-Dehydroacyl-CoA; Long-chain fatty acid; (3S)-3-Hydroxyacyl-CoA; trans-2,3-Dehydroacyl-CoA; Lauroyl-CoA; Octanoyl-CoA; Tetradecanoyl-CoA; Long-chain acyl-CoA; 2-trans-Dodecenoyl-CoA; (S)-3-Hydroxyhexadecanoyl-CoA; 3-Oxopalmitoyl-CoA; (S)-3-Hydroxytetradecanoyl-CoA; 3-Oxotetradecanoyl-CoA; (S)-3-Hydroxydodecanoyl-CoA; 3-Oxododecanoyl-CoA; (S)-Hydroxydecanoyl-CoA; 3-Oxodecanoyl-CoA; (S)-3-Hydroxyoctanoyl-CoA; 3-Oxooctanoyl-CoA; (S)-Hydroxyhexanoyl-CoA; 3-Oxohexanoyl-CoA; Hexanoyl-CoA; trans-Hex-2-enoyl-CoA; trans-Hexadec-2-enoyl-CoA; trans-Tetradec-2-enoyl-CoA; Decanoyl-CoA; trans-Dec-2-enoyl-CoA; trans-Oct-2-enoyl-CoA; Very-long-chain acyl-CoA; Very-long-chain 3-oxoacyl-CoA; Very-long-chain (3R)-3-hydroxyacyl-CoA; Very-long-chain trans-2,3-dehydroacyl-CoA

Name of this pathway: Fatty acid elongation - Trichoderma reesei RUT C-30
KEGG pathway trr00062
Class: Metabolism > Lipid metabolism

## Modules complete in this genome
Fatty acid elongation in endoplasmic reticulum (M00415)

## Related pathways
Fatty acid degradation; Cutin, suberine and wax biosynthesis
